7-cyano-7-deazaguanine biosynthesis in Mesorhizobium temperatum

Class: Purine metabolism. Proteins placed by automatic annotation (unreviewed entries).

Member: 6-carboxytetrahydropterin synthase (EC 4.1.2.50). Genes: queD (CIT26_30585, A0A271LBD7), CIT26_09060 (A0A271LS61), queD (CIT26_09115, A0A271LSL4), CIT26_00485 (A0A271LZA4)
  7,8-dihydroneopterin 3'-triphosphate + H2O = 6-carboxy-5,6,7,8-tetrahydropterin + triphosphate + acetaldehyde + 2 H(+) [RHEA:27966]
Member: 7-carboxy-7-deazaguanine synthase (EC 4.3.99.3). Genes: queE (CIT26_30590, A0A271LBH6), queE (CIT26_09120, A0A271LS71)
  6-carboxy-5,6,7,8-tetrahydropterin + H(+) = 7-carboxy-7-carbaguanine + NH4(+) [RHEA:27974]
Member: 7-cyano-7-deazaguanine synthase (EC 6.3.4.20). Genes: queC (CIT26_30580, A0A271LBN9), queC (CIT26_09110, A0A271LQE2)
  7-carboxy-7-carbaguanine + NH4(+) + 2 ATP = 7-cyano-7-carbaguanine + 2 AMP + 2 diphosphate + 2 H(+) [RHEA:27982]
